Heme O biosynthesis in Idiomarina zobellii

Class: Porphyrin-containing compound metabolism. Proteins placed by automatic annotation (unreviewed entries).

Sub-pathway: heme O from protoheme
Step 1 of 1: heme o synthase (EC 2.5.1.141). Genes: cyoE (AFK76_04975, A0A837NIQ0)
  heme b + (2E,6E)-farnesyl diphosphate + H2O = Fe(II)-heme o + diphosphate [RHEA:28070]
